One subsystem of EMBL GEMs Elioraea tepidiphila DSM 17972, a genome-scale metabolic model of Elioraea tepidiphila DSM 17972: 3 reactions and 1 gene.
The model file names no subsystems; reactions are grouped by the subsystem or pathway that their identifiers have in BiGG, VMH, KEGG or MetaCyc, so a group may be only a fragment of its pathway.

1. Dihydroneopterin aldolase
   Dihydroneopterin → Glycolaldehyde + 2 Amino 4 hydroxy 6 hydroxymethyl 7 8 dihydropteridine  (cytosol)

2. Dihydropteroate synthase
   4-Aminobenzoate + 2 Amino 4 hydroxy 6 hydroxymethyl 7 8 dihydropteridine → Dihydropteroate + H2O  (cytosol)
   Genes: WP_051089302.1

3. PABB, EC 2.6.1.85
   Chorismate + Ammonium → 4-amino-4-deoxychorismate + H2O  (cytosol)

Subsystem: Folate biosynthesis